Flowering under drought stress

Organism: Triticum turgidum
Source: Plant Reactome R-TTU-9928785

Inferred computationally, by protein orthology, from the curated rice pathway; names of forms and residue numbers follow that pathway's proteins.

Part of: Responses to stimuli: abiotic stimuli and stresses
Sub-pathways:
- Severe drought
- Mild drought

Members (sub-pathways included) (25): TRITD0Uv1G014440, TRITD1Av1G230270, TRITD1Bv1G227990, TRITD2Av1G019250, TRITD3Av1G037220, TRITD3Av1G218210, TRITD3Bv1G046120, TRITD3Bv1G212830, TRITD4Av1G061390, TRITD4Bv1G114780, TRITD4Bv1G194510, TRITD5Av1G097690, TRITD5Av1G245590, TRITD5Bv1G078820, TRITD5Bv1G175990, TRITD6Av1G041790, TRITD6Av1G146340, TRITD6Av1G199570, TRITD6Bv1G053930, TRITD6Bv1G133070, TRITD6Bv1G194460, TRITD7Av1G054450, TRITD7Av1G073610, TRITD7Bv1G030080, TRITD7Bv1G049470